Hexose metabolism in Caballeronia glathei

Class: Carbohydrate metabolism. Proteins placed by automatic annotation (unreviewed entries).

Member: aldose 1-epimerase (EC 5.1.3.3). Genes: BG61_19430 (A0A069PU05)
  alpha-D-glucose = beta-D-glucose [RHEA:10264]
